Glycerophospholipid metabolism in Zymoseptoria brevis
Subsystem of Zymoseptoria_brevis_gca_000966595.ASM96659v1-M-810.5470989024957 (icakin/zt-temperature-prothioconazole), a genome-scale metabolic model of Zymoseptoria brevis. It holds 27 reactions and 20 genes.
The model file names no subsystems; reactions are grouped by the subsystem or pathway that their identifiers have in BiGG, VMH, KEGG or MetaCyc, so a group may be only a fragment of its pathway.

reaction | equation | compartment | EC | gene rule | PMID
UF00267_C: sn-Glycerol-3-phosphate:NAD+ 2-oxidoreductase (1.1.1.8|1.1.1.94) | glycerone phosphate + H+ + NADH(2-) -> sn-glycerol 3-phosphate(2-) + NAD(1-) | cytosol | 1.1.1.8, 1.1.1.94 | KJX97474 | -
UF01314_C: CTP:1.2-diacyl-sn-glycerol 3-phosphotransferase (2.7.1.174) | 1,2-diacyl-sn-glycerol + CTP(4-) -> CDP(3-) + H+ + phosphatidate | cytosol | 2.7.1.174 | KJY02533 | -
UF01478_C: CTP:phosphatidate cytidyltransferase (2.7.7.41) | CTP(4-) + H+ + phosphatidate -> CDP-diacylglycerol(2-) + diphosphate(3-) | cytosol | 2.7.7.41 | KJX97894 | -
UF01478_M: CTP:phosphatidate cytidyltransferase (2.7.7.41) | CTP(4-) + H+ + phosphatidate -> CDP-diacylglycerol(2-) + diphosphate(3-) | mitochondrion | 2.7.7.41 | KJX97894 | -
UF01491_M: CDP-diacylglycerol:sn-glycerol-3-phosphate 3-phosphatidyltransferase (2.7.8.5) | CDP-diacylglycerol(2-) + sn-glycerol 3-phosphate(2-) -> CMP(2-) + 1-(3-sn-phosphatidyl)-sn-glycerol 3-phosphate + H+ | mitochondrion | 2.7.8.5 | KJY00613 | -
UF01632_M: Phosphatidylglycerophosphate phosphohydrolase (3.1.3.27) | H2O + 1-(3-sn-phosphatidyl)-sn-glycerol 3-phosphate -> phosphatidylglycerol(1-) + phosphate | mitochondrion | 3.1.3.27 | KJX95117 | -
UF01914_C: Phsophatidyl-L-serine carboxy-lyase (4.1.1.65) | H+ + 3-sn-phosphatidyl-L-serine(1-) -> CO2 + phosphatidylethanolamine zwitterion | cytosol | 4.1.1.65 | KJX98627 | -
UF00835_C: S-adenosyl-L-methionine:phosphatidylethanolamine N-methyltransferase (2.1.1.17) | S-adenosyl-L-methionine zwitterion + phosphatidylethanolamine zwitterion <-> S-adenosyl-L-homocysteine zwitterion + 2 H+ + phosphatidyl-N-methylethanolamine | cytosol | 2.1.1.17 | KJX98824 | -
UF00832_C: S-adenosyl-L-methionine:phosphatidyl-N-methylethanolamine N-methyltransferase (2.1.1.16|2.1.1.71) | S-adenosyl-L-methionine zwitterion + phosphatidyl-N-methylethanolamine <-> S-adenosyl-L-homocysteine zwitterion + 2 H+ + phosphatidyl-N,N-dimethylethanolamine | cytosol | 2.1.1.16, 2.1.1.71 | KJY01995 | -
UF00833_C: S-adenosyl-L-methionine:phosphatidyl-N-dimethylethanolamine N-methyltransferase (2.1.1.16|2.1.1.71) | S-adenosyl-L-methionine zwitterion + phosphatidyl-N,N-dimethylethanolamine <-> S-adenosyl-L-homocysteine zwitterion + H+ + 1,2-diacyl-sn-glycero-3-phosphocholine | cytosol | 2.1.1.16, 2.1.1.71 | KJY01995 | -
UF01536_C: phosphatidylcholine 2-acylhydrolase (3.1.1.4) | H2O + 1,2-diacyl-sn-glycero-3-phosphocholine -> 1-O-acyl-sn-glycero-3-phosphocholine(1+) + fatty acid | cytosol | 3.1.1.4 | KJX98836 | -
UF00974_C: Acyl-CoA:1-acyl-sn-glycero-3-phosphocholine O-acyltransferase (2.3.1.23) | 1-O-acyl-sn-glycero-3-phosphocholine(1+) + acyl-CoA -> coenzyme A(4-) + H+ + 1,2-diacyl-sn-glycero-3-phosphocholine | cytosol | 2.3.1.23 | KJX99558 | -
UF00973_C: Acyl-CoA:1-acyl-sn-glycero-3-phosphoethanolamine O-acyltransferase (2.3.1.23) | phosphatidylethanolamine zwitterion + coenzyme A(4-) -> 1-acyl-sn-glycero-3-phosphoethanolamine + acyl-CoA + 2 H+ | cytosol | 2.3.1.23 | KJX99558 | -
UF01539_C: 1-Acyl-sn-glycero-3-phosphoethanolamine aldehydohydrolase (3.1.1.5) | 1-acyl-sn-glycero-3-phosphoethanolamine + H2O -> fatty acid + sn-glycero-3-phosphoethanolamine zwitterion | cytosol | 3.1.1.5 | KJX97934 | -
UF01702_C: sn-Glycero-3-phosphoethanolamine glycerophosphohydrolase (3.1.4.2|3.1.4.46) | sn-glycero-3-phosphoethanolamine zwitterion + H2O -> ethanolaminium(1+) + sn-glycerol 3-phosphate(2-) + H+ | cytosol | 3.1.4.2, 3.1.4.46 | KJX95626 | -
UF01397_C: ATP:ethanolamine O-phosphotransferase (2.7.1.82) | ATP(4-) + ethanolaminium(1+) -> ADP(3-) + O-phosphonatoethanaminium(1-) + H+ | cytosol | 2.7.1.82 | KJX98948 | -
UF01470_C: CTP:ethanolamine-phosphate cytidylyltransferase (2.7.7.14) | CTP(4-) + O-phosphonatoethanaminium(1-) + H+ -> CDP-ethanolamine(1-) + diphosphate(3-) | cytosol | 2.7.7.14 | KJX92065 | -
UF01484_C: CDPethanolamine:1.2-diacylglycerol ethanolaminephosphotransferase (2.7.8.1) | 1,2-diacyl-sn-glycerol + CDP-ethanolamine(1-) -> CMP(2-) + H+ + phosphatidylethanolamine zwitterion | cytosol | 2.7.8.1 | KJX98247 or KJX92591 | -
UF01015_C: 2-Acyl-sn-glycero-3-phosphoethanolamine O-acyltransferase (2.3.1.40) | phosphatidylethanolamine zwitterion + holo-[acp] -> 2-acyl-sn-glycero-3-phosphoethanolamine + acyl-carrier protein | cytosol | 2.3.1.40 | - | -
UF01540_C: L-2-Lysophosphatidylethanolamine aldehydohydrolase (3.1.1.5) | 2-acyl-sn-glycero-3-phosphoethanolamine + H2O -> fatty acid + sn-glycero-3-phosphoethanolamine zwitterion | cytosol | 3.1.1.5 | KJX97934 | -
UF01032_C: Acyl-CoA:glycerone-phosphate O-acyltransferase (2.3.1.42) | acyl-CoA + glycerone phosphate -> 1-acylglycerone 3-phosphate + coenzyme A(4-) | cytosol | 2.3.1.42 | KJX97319 | -
UF00043_C: 1-acylglycerone phosphate reductase (1.1.1.101) | 1-acylglycerone 3-phosphate + NADPH(4-) -> 1-acyl-sn-glycerol 3-phosphate + NADP(3-) | cytosol | 1.1.1.101 | KJX95354 | -
UF01707_C: phosphatidylcholine phosphatidohydrolase (3.1.4.4) | H2O + 1,2-diacyl-sn-glycero-3-phosphocholine -> choline + phosphatidate + 2 H+ | cytosol | 3.1.4.4 | KJY02500 | -
UF01330_C: ATP:choline phosphotransferase (2.7.1.32) | ATP(4-) + choline -> ADP(3-) + choline phosphate(1-) + H+ | cytosol | 2.7.1.32 | KJX98948 | -
UF01471_C: CTP:choline-phosphate cytidylyltransferase (2.7.7.15) | choline phosphate(1-) + CTP(4-) + H+ -> CDP-choline(1-) + diphosphate(3-) | cytosol | 2.7.7.15 | KJX93255 | -
UF01541_C: 1-Acyl-sn-glycero-3-phosphocholine acylhydrolase (3.1.1.5) | 1-O-acyl-sn-glycero-3-phosphocholine(1+) + H2O -> fatty acid + sn-glycero-3-phosphocholine + H+ | cytosol | 3.1.1.5 | KJX97934 | -
UF01701_C: sn-Glycero-3-phosphocholine glycerophosphohydrolase (3.1.4.2|3.1.4.46) | sn-glycero-3-phosphocholine + H2O -> choline + sn-glycerol 3-phosphate(2-) + H+ | cytosol | 3.1.4.2, 3.1.4.46 | KJX95626 | -

Genes: KJX95354, KJX97474, KJY01995, KJX98824, KJX99558, KJX97319, KJY02533, KJX98948, KJX92065, KJX93255, KJX97894, KJX98247, KJX92591, KJY00613, KJX98836, KJX97934, KJX95117, KJX95626, KJY02500, KJX98627